Pathway: Cutin, suberine and wax biosynthesis - Streptomyces dengpaensis
KEGG pathway sdx00073
Organism: Streptomyces dengpaensis (Prokaryotes > Bacteria > Actinomycetota > Streptomyces)
Derived from the reference map by orthology, which does not show that the pathway is active here.
Class: Metabolism > Lipid metabolism

## Reactions
* Long-chain acyl-CoA + Primary alcohol => Wax ester. Long-chain acyl-CoA + Long-chain alcohol <=> CoA + Wax ester (R13459, EC 2.3.1.75). Catalysed by wax synthase / diacylglycerol O-acyltransferase: C4B68_03960.
* Long-chain acyl-CoA => Long-chain alcohol. Long-chain acyl-CoA + 2 NADPH + 2 H+ <=> Long-chain alcohol + 2 NADP+ + CoA (R10104, EC 1.2.1.84). Catalysed by alcohol-forming fatty acyl-CoA reductase: C4B68_11910.
